EMBL GEMs Streptomyces yerevanensis NRRL B 16943: Methylglyoxal Metabolism
Organism: Streptomyces yerevanensis NRRL B 16943
5 reactions and 9 genes.
The model file names no subsystems; reactions are grouped by the subsystem or pathway that their identifiers have in BiGG, VMH, KEGG or MetaCyc, so a group may be only a fragment of its pathway.

reaction | equation | compartment | EC | gene rule | PMID
Methylglyoxal synthase | Dihydroxyacetone phosphate → Methylglyoxal + Phosphate | cytosol | 4.2.3.3 | WP_033319479.1 (can also be spontaneous) | -
Aldose reductase (methylglyoxal) | H+ + Methylglyoxal + NADPH → Acetol + NADP+ | cytosol | 1.1.1.- | WP_033319755.1 or WP_033329587.1 or WP_051744620.1 | -
L-Lactaldehyde:NADP+ 1-oxidoreductase | H+ + Methylglyoxal + NADPH → L-Lactaldehyde + NADP+ | cytosol | 1.2.1.49 | WP_033320487.1 | -
Lactoylglutathione lyase | Reduced glutathione + Methylglyoxal → (R)-S-Lactoylglutathione | cytosol | 4.4.1.5 | WP_033328001.1 | -
Hydroxyacylglutathione hydrolase | H2O + (R)-S-Lactoylglutathione → Reduced glutathione + H+ + D-Lactate | cytosol | 3.1.2.6 | WP_033319112.1 or WP_033319293.1 or WP_033328408.1 | -

Genes: WP_033319755.1, WP_033329587.1, WP_051744620.1, WP_033319112.1, WP_033319293.1, WP_033328408.1, WP_033320487.1, WP_033328001.1, WP_033319479.1